Organism: Gallus gallus

Receptors in cell-cell communication lists:
LY96: listed by ConnectomeDB2025; inferred from the human pair; PMID 24097189
TLR4: listed by ConnectomeDB2025; inferred from the human pair; PMID 24097189

Ligand: RBM3